Redox homeostasis > glutathione-based redox regulation > glutathione S-transferase activities > class lambda glutathione S-transferase
Lonicera japonica, MapMan bin assignment (PLAZA 5.0)

Identifier: 10.3.3.5
Parent bin: Redox homeostasis > glutathione-based redox regulation > glutathione S-transferase activities

Genes assigned to this bin (8):
Lj1A927T63, Lj4C394T0, Lj1A928G67, Lj4A393T10, Lj3A976T39, Lj3P346T13, Lj3A360T5, Lj1A927G58
